CDP-diacylglycerol biosynthesis in Salimicrobium flavidum

Class: Phospholipid metabolism. Proteins placed by automatic annotation (unreviewed entries).

Sub-pathway: CDP-diacylglycerol from sn-glycerol 3-phosphate
Step 3 of 3: phosphatidate cytidylyltransferase (EC 2.7.7.41). Genes: SAMN05421687_101375 (A0A1N7IKD8)
  a 1,2-diacyl-sn-glycero-3-phosphate + CTP + H(+) = a CDP-1,2-diacyl-sn-glycerol + diphosphate [RHEA:16229]
